# Biosynthesis of various other secondary metabolites - Staphylococcus roterodami
KEGG pathway srot00997
Organism: Staphylococcus roterodami (Prokaryotes > Bacteria > Bacilli > Staphylococcus)
Genes are placed on KEGG's reference pathway by orthology. The organism may not use every step.
Class: Metabolism > Biosynthesis of other secondary metabolites

[Reactions]
- L-Ornithine <=> D-Ornithine (R00672, EC 5.1.1.12). Catalysed by ornithine racemase: sfnaC (ML435_10445).
- D-Ornithine => N5-Citryl-D-ornithine. D-Ornithine + Citrate + ATP <=> N5-Citryl-D-ornithine + AMP + Diphosphate (R12353, EC 6.3.2.58). Catalysed by D-ornithine---citrate ligase: ML435_10460.
- N5-Citryl-D-ornithine => Staphyloferrin A. N5-Citryl-D-ornithine + Citrate + ATP <=> Staphyloferrin A + AMP + Diphosphate (R12354, EC 6.3.2.57). Catalysed by staphyloferrin A synthase: ML435_10450.
- L-Serine => O-Phospho-L-serine. ATP + L-Serine <=> ADP + O-Phospho-L-serine (R12344, EC 2.7.1.225). Catalysed by L-serine kinase (ATP) / ParB family transcriptional regulator, heme-responsive regulator: sbnI (ML435_00440).
- O-Phospho-L-serine => N-[(2S)-2-Amino-2-carboxyethyl]-L-glutamate. O-Phospho-L-serine + L-Glutamate <=> N-[(2S)-2-Amino-2-carboxyethyl]-L-glutamate + Orthophosphate (R11705, EC 2.5.1.140). Catalysed by N-(2-amino-2-carboxyethyl)-L-glutamate synthase: sbnA (ML435_00400).
- N-[(2S)-2-Amino-2-carboxyethyl]-L-glutamate => L-2,3-Diaminopropanoate. N-[(2S)-2-Amino-2-carboxyethyl]-L-glutamate + NAD+ + H2O <=> 2-Oxoglutarate + L-2,3-Diaminopropanoate + NADH + H+ (R11655, EC 1.5.1.51). Catalysed by N-[(2S)-2-amino-2-carboxyethyl]-L-glutamate dehydrogenase: sbnB (ML435_00405).
- L-2,3-Diaminopropanoate => 2-[(L-Alanin-3-ylcarbamoyl)methyl]-2-hydroxybutanedioate. ATP + L-2,3-Diaminopropanoate + Citrate <=> AMP + Diphosphate + 2-[(L-Alanin-3-ylcarbamoyl)methyl]-2-hydroxybutanedioate (R12308, EC 6.3.2.54). Catalysed by L-2,3-diaminopropanoate---citrate ligase: sbnE (ML435_00420).
- 2-[(L-Alanin-3-ylcarbamoyl)methyl]-2-hydroxybutanedioate => 2-[(2-Aminoethylcarbamoyl)methyl]-2-hydroxybutanedioate. 2-[(L-Alanin-3-ylcarbamoyl)methyl]-2-hydroxybutanedioate <=> 2-[(2-Aminoethylcarbamoyl)methyl]-2-hydroxybutanedioate + CO2 (R12309, EC 4.1.1.117). Catalysed by 2-[(L-alanin-3-ylcarbamoyl)methyl]-2-hydroxybutanedioate decarboxylase: sbnH (ML435_00435).
- 2-[(2-Aminoethylcarbamoyl)methyl]-2-hydroxybutanedioate => 2-[(L-Alanin-3-ylcarbamoyl)methyl]-3-(2-aminoethylcarbamoyl)-2-hydroxypropanoate. ATP + 2-[(2-Aminoethylcarbamoyl)methyl]-2-hydroxybutanedioate + L-2,3-Diaminopropanoate <=> AMP + Diphosphate + 2-[(L-Alanin-3-ylcarbamoyl)methyl]-3-(2-aminoethylcarbamoyl)-2-hydroxypropanoate (R12311, EC 6.3.2.55). Catalysed by 2-[(L-alanin-3-ylcarbamoyl)methyl]-3-(2-aminoethylcarbamoyl)-2-hydroxypropanoate/diaminobutyryl-citryl-ethanolamine synthase: sbnF (ML435_00425).
- 2-[(L-Alanin-3-ylcarbamoyl)methyl]-3-(2-aminoethylcarbamoyl)-2-hydroxypropanoate => Staphyloferrin B. ATP + 2-[(L-Alanin-3-ylcarbamoyl)methyl]-3-(2-aminoethylcarbamoyl)-2-hydroxypropanoate + 2-Oxoglutarate <=> AMP + Diphosphate + Staphyloferrin B (R12312, EC 6.3.2.56). Catalysed by staphyloferrin B/achromobactin synthase: sbnC (ML435_00410).
